# Lipid metabolism > lipid degradation > phospholipase activities > phospholipase D activities

Organism: Chenopodium quinoa
Source: MapMan bin assignment (PLAZA 5.0)

Lipid metabolism > lipid degradation > phospholipase activities > phospholipase D activities > phospholipase D (PLD-alpha) (6):
- AUR62011137
- AUR62012387
- AUR62031515
- LOC110698660 (phospholipase D alpha 1-like)
- LOC110703249 (phospholipase D alpha 1-like)
- LOC110725633 (phospholipase D alpha 1-like)

Lipid metabolism > lipid degradation > phospholipase activities > phospholipase D activities > phospholipase D (PLD-beta/gamma) (4):
- AUR62010577
- LOC110702524 (phospholipase D gamma 1-like)
- LOC110714198 (phospholipase D gamma 1-like)
- LOC110726253 (phospholipase D gamma 1-like)

Lipid metabolism > lipid degradation > phospholipase activities > phospholipase D activities > phospholipase D (PLD-delta) (2):
- LOC110697985 (phospholipase D delta-like)
- LOC110703627 (phospholipase D delta-like)

Lipid metabolism > lipid degradation > phospholipase activities > phospholipase D activities > phospholipase D (PLD-epsilon) (2):
AUR62038124, LOC110684299

Lipid metabolism > lipid degradation > phospholipase activities > phospholipase D activities > phospholipase D (PLD-zeta) (4):
AUR62005239 LOC110689149 LOC110734995 LOC110736814

Identifier: 5.7.2.4
Parent bin: Lipid metabolism > lipid degradation > phospholipase activities
Child terms with annotated genes: Lipid metabolism > lipid degradation > phospholipase activities > phospholipase D activities > phospholipase D (PLD-alpha) (6); Lipid metabolism > lipid degradation > phospholipase activities > phospholipase D activities > phospholipase D (PLD-beta/gamma) (4); Lipid metabolism > lipid degradation > phospholipase activities > phospholipase D activities > phospholipase D (PLD-delta) (2); Lipid metabolism > lipid degradation > phospholipase activities > phospholipase D activities > phospholipase D (PLD-epsilon) (2); Lipid metabolism > lipid degradation > phospholipase activities > phospholipase D activities > phospholipase D (PLD-zeta) (4)
